# Lactiplantibacillus plantarum subsp. plantarum P-8

Carbohydrate-active enzymes of this genome, by CAZy family (locus or protein name [GenBank protein]).
Taxonomy ID: 767468
Lineage: cellular organisms; Bacteria; Bacillati; Bacillota; Bacilli; Lactobacillales; Lactobacillaceae; Lactiplantibacillus; Lactiplantibacillus plantarum; Lactiplantibacillus plantarum subsp. plantarum
Glycoside Hydrolases (GH) in 51 proteins; GlycosylTransferases (GT) in 32 proteins; Carbohydrate Esterases (CE) in 1 proteins; Auxiliary Activitys (AA) in 1 proteins; Carbohydrate-Binding Modules (CBM) in 15 proteins

GH1
  LBP_cg2802 (Pbg10) [AGL65548.1]
  LBP_cg2238 (Pbg4) [AGL64984.1]
  LBP_cg2239 (Pbg5) [AGL64985.1]
  LBP_cg2798 (Pbg8) [AGL65544.1]
  LBP_cg1042 (Pbg3) [AGL63788.1]
  LBP_cg2427 (Pbg6) [AGL65173.1]
  LBP_cg2508 (Pbg1) [AGL65254.1]
  LBP_p2g002 (Pbg9) (fragment) [AGL65698.1]
  LBP_cg2855 [AGL65601.2]
GH2
  LBP_cg2776 (LacL) [AGL65522.1]
  LBP_p2g005 (LacL) [AGL65701.1]
GH13
  LBP_cg0220 (TreA) [AGL62966.1]
  LBP_cg0149 (Amy2) [AGL62895.1]
  LBP_cg0022 (Amy1) [AGL62768.1]
  LBP_cg0163 (Agl3) [AGL62909.1]
  LBP_cg0160 (Agl2) [AGL62906.1]
  LBP_cg2576 (Agl4) [AGL65322.1]
  LBP_p3g004 (Agl3) (fragment) [AGL65742.1]
  LBP_cg0146 [AGL62892.2]
GH25
  LBP_cg2485 [AGL65231.1]
  LBP_cg0900 (LyS) [AGL63646.1]
  LBP_cg1952 [AGL64698.1]
  LBP_cg2263 [AGL65009.1]
  LBP_cg1367 [AGL64113.2]
GH25+CBM50
  LBP_cg1607 [AGL64353.1]
  LBP_cg1943 [AGL64689.1]
GH31
  LBP_cg2808 (Agl5) [AGL65554.1]
GH32
  LBP_cg0161 [AGL62907.2]
GH36
  LBP_cg0156 (MelA) [AGL62902.1]
  LBP_cg2778 (Mela2) [AGL65524.1]
  LBP_p2g003 (MelA) [AGL65699.1]
GH38
  LBP_cg2633 (fragment) [AGL65379.2]
GH42
  LBP_p2g007 (LacA) (fragment) [AGL65703.1]
GH65
  LBP_cg0151 (Map2) [AGL62897.1]
  LBP_cg0025 (Map1) [AGL62771.1]
  LBP_cg1301 (Map3) [AGL64047.1]
  LBP_cg2805 (Map4) [AGL65551.1]
GH73
  LBP_cg0883 (Acm1) [AGL63629.1]
  LBP_cg2134 (Acm2) [AGL64880.1]
GH78
  LBP_cg2765 (Ram1) [AGL65511.1]
  LBP_cg2767 (Ram2) [AGL65513.1]
GH85+CBM32
  LBP_cg0152 [AGL62898.1]
GH170
  LBP_cg2266 [AGL65012.2]
  LBP_cg2851 [AGL65597.2]
GHnc
  LBP_cg1954 [AGL64700.1]
  LBP_cg1615 [AGL64361.1]
GT2
  LBP_cg1125 (Ica1) [AGL63871.1]
  LBP_cg1599 [AGL64345.1]
  LBP_cg2243 [AGL64989.1]
  LBP_cg2186 (Ica3) [AGL64932.1]
  LBP_cg1679 (Cps4I) [AGL64425.1]
  LBP_cg1066 [AGL63812.1]
  LBP_cg1715 (Ica2) (fragment) [AGL64461.1]
  LBP_cg1332 [AGL64078.1]
  LBP_cg1420 [AGL64166.2]
GT4
  LBP_cg2289 (Tage5) [AGL65035.1]
  LBP_cg0226 (Tagf2) [AGL62972.1]
  LBP_cg2290 (Tage6) [AGL65036.1]
  LBP_cg0971 (Tage1) [AGL63717.1]
  LBP_cg0956 [AGL63702.1]
  LBP_cg0955 [AGL63701.1]
  LBP_cg0977 (Tage3) [AGL63723.1]
  LBP_cg0976 (Tage2) [AGL63722.1]
  LBP_cg1681 (Cps4F) (fragment) [AGL64427.1]
  LBP_cg1710 (fragment) [AGL64456.2]
  LBP_cg1711 (fragment) [AGL64457.2]
  LBP_cg2050 (fragment) [AGL64796.2]
  LBP_cg2051 (fragment) [AGL64797.2]
  LBP_cg2174 [AGL64920.2]
GT5
  LBP_cg0020 (GlgA) [AGL62766.1]
GT26
  LBP_cg0445 (TagA) [AGL63191.1]
GT28
  LBP_cg1759 (MurG) [AGL64505.1]
GT35
  LBP_cg0021 (GlgP) [AGL62767.1]
GT51
  LBP_cg1321 [AGL64067.1]
  LBP_cg1052 (Pbp2A) [AGL63798.1]
GT119
  LBP_cg1743 [AGL64489.2]
  LBP_cg1932 [AGL64678.2]
  LBP_cg1632 [AGL64378.2]
CE9
  LBP_cg0443 (NagA) [AGL63189.1]
AA10
  LBP_cg1274 [AGL64020.1]
CBM34+GH13
  LBP_cg2221 [AGL64967.1]
CBM48+GH13
  LBP_cg0017 (GlgB) [AGL62763.1]
CBM50
  LBP_cg1435 [AGL64181.1]
  LBP_cg0258 [AGL63004.1]
  LBP_cg2291 [AGL65037.1]
  LBP_cg2292 [AGL65038.1]
  LBP_p3g010 [AGL65748.1]
  LBP_cg2781 [AGL65527.2]
CBM50+CBM50
  LBP_cg1765 [AGL64511.2]
CBM50+GHnc
  LBP_cg0257 [AGL63003.1]
  LBP_cg2475 [AGL65221.2]
  LBP_cg2476 [AGL65222.2]